One subsystem of Hypericibacter-adhaerens (paromita98/RECONSTRUCTION-OF-GENOME-SCALE-METABOLIC-MODEL), a genome-scale metabolic model of Hypericibacter adhaerens: 29 reactions and 7 genes.

1. (S)-malate:NAD+ oxidoreductase, EC 1.1.1.37
   NAD + L-Malate ⇌ H+ + NADH + Oxaloacetate  (cytosol)
   Genes: NZ_CP042582_1_4872494_4873447 or NZ_CP042582_1_5237069_5236122

2. acetyl-CoA:oxaloacetate C-acetyltransferase (thioester-hydrolysing), EC 2.3.3.3, 2.3.3.16, 2.3.3.1, 4.1.3.7
   H2O + Acetyl-CoA + Oxaloacetate → H+ + CoA + Citrate  (cytosol)

3. citrate hydroxymutase, EC 4.2.1.3, 4.2.1.4
   Citrate ⇌ Isocitrate  (cytosol)

4. Isocitrate:NADP+ oxidoreductase (decarboxylating), EC 1.1.1.42
   NADP + Isocitrate → CO2 + 2-Oxoglutarate + NADPH  (cytosol)

5. Isocitrate:NADP+ oxidoreductase (decarboxylating), EC 1.1.1.42
   NADP + Isocitrate ⇌ H+ + NADPH + Oxalosuccinate  (cytosol)

6. oxalosuccinate carboxy-lyase (2-oxoglutarate-forming), EC 1.1.1.42
   H+ + Oxalosuccinate → CO2 + 2-Oxoglutarate  (cytosol)

7. Isocitrate:NADP+ oxidoreductase, EC 1.1.1.42
   NADP + D-threo-Isocitric acid ⇌ H+ + NADPH + Oxalosuccinate  (cytosol)

8. Isocitrate:NADP+ oxidoreductase, EC 1.1.1.42
   NADP + D-erythro-Isocitric acid ⇌ H+ + NADPH + Oxalosuccinate  (cytosol)

9. isocitrate hydro-lyase (cis-aconitate-forming), EC 4.2.1.3, 4.2.1.4
   Isocitrate ⇌ H2O + cis-Aconitate  (cytosol)

10. citrate hydro-lyase (cis-aconitate-forming), EC 4.2.1.3, 4.2.1.4
   Citrate ⇌ H2O + cis-Aconitate  (cytosol)

11. isocitrate hydro-lyase (cis-aconitate-forming), EC 4.2.1.3, 4.2.1.4
   D-threo-Isocitric acid ⇌ H2O + cis-Aconitate  (cytosol)

12. isocitrate hydro-lyase (cis-aconitate-forming), EC 4.2.1.3, 4.2.1.4
   D-erythro-Isocitric acid ⇌ H2O + cis-Aconitate  (cytosol)

13. citrate hydroxymutase, EC 4.2.1.3, 4.2.1.4
   Citrate ⇌ D-threo-Isocitric acid  (cytosol)

14. Isocitrate:NADP+ oxidoreductase (decarboxylating), EC 1.1.1.42
   NADP + D-threo-Isocitric acid → CO2 + 2-Oxoglutarate + NADPH  (cytosol)

15. citrate hydroxymutase, EC 4.2.1.3, 4.2.1.4
   Citrate ⇌ D-erythro-Isocitric acid  (cytosol)

16. Isocitrate:NADP+ oxidoreductase (decarboxylating), EC 1.1.1.42
   NADP + D-erythro-Isocitric acid → CO2 + 2-Oxoglutarate + NADPH  (cytosol)

17. (S)-Malate:oxygen oxidoreductase, EC 1.1.5.4, 1.1.3.3
   O2 + L-Malate → H2O2 + Oxaloacetate  (cytosol)

18. (S)-malate hydro-lyase (fumarate-forming), EC 4.2.1.2
   L-Malate ⇌ H2O + Fumarate  (cytosol)
   Genes: NZ_CP042582_1_1360981_1359605

19. fumarate reductase, EC 1.3.5.1
   Fumarate + Menaquinol 8 → Succinate + Menaquinone 8  (cytosol)
   Genes: NZ_CP042582_1_5242369_5241689 or NZ_CP042582_1_5247734_5245953

20. Succinate:CoA ligase (ADP-forming), EC 6.2.1.5
   ATP + CoA + Succinate ⇌ Phosphate + ADP + Succinyl-CoA  (cytosol)
   Genes: NZ_CP042582_1_5234652_5233786 and NZ_CP042582_1_5235821_5234664

21. fumarate reductase complex (i.e. FRD, involved in anaerobic respiration, repressed in aerobic respiration), EC 1.3.5.1
   Succinate + Ubiquinone-8 → Fumarate + Ubiquinol-8  (cytosol)
   Genes: NZ_CP042582_1_5242369_5241689 or NZ_CP042582_1_5247734_5245953

22. fumarate reductase, EC 1.3.5.1
   Fumarate + 2-Demethylmenaquinol 8 → Succinate + 2-Demethylmenaquinone 8  (cytosol)
   Genes: NZ_CP042582_1_5242369_5241689 or NZ_CP042582_1_5247734_5245953

23. Succinic dehydrogenase, EC 1.3.5.1
   Succinate + Ubiquinone-6 → Fumarate + Ubiquinol-6  (cytosol)
   Genes: NZ_CP042582_1_5242369_5241689 or NZ_CP042582_1_5247734_5245953

24. succinate dehydrogenase (menaquinol 7:0 proton), EC 1.3.5.1
   Fumarate [cytosol] + mql7 [extracellular space] ⇌ Succinate [cytosol] + Menaquinone 7 [extracellular space]
   Genes: NZ_CP042582_1_5242369_5241689 or NZ_CP042582_1_5247734_5245953

25. succinate dehydrogenase (methylmenaquinol 7: 0proton), EC 1.3.5.1
   Fumarate [cytosol] + methymenaquinol 7 [extracellular space] → Succinate [cytosol] + methylmenaquinone 7 [extracellular space]
   Genes: NZ_CP042582_1_5242369_5241689 or NZ_CP042582_1_5247734_5245953

26. Malate dehydrogenase (menaquinone 8 as acceptor), EC 1.1.5.4, 1.1.3.3
   L-Malate + Menaquinone 8 → Oxaloacetate + Menaquinol 8  (cytosol)

27. Itaconate:CoA ligase (ADP-forming), EC 6.2.1.5
   H+ + ATP + CoA + Itaconate ⇌ Phosphate + ADP + Itaconyl-CoA  (cytosol)
   Genes: NZ_CP042582_1_5234652_5233786 and NZ_CP042582_1_5235821_5234664

28. FAD-dependent malate dehydrogenase, EC 1.1.5.4, 1.1.3.3
   L-Malate + Ubiquinone-8 → Oxaloacetate + Ubiquinol-8  (cytosol)

29. MDH4, EC 1.1.5.4, 1.1.3.3
   L-Malate + Menaquinone6 → Oxaloacetate + Menaquinol6  (cytosol)

Genes: NZ_CP042582_1_4872494_4873447, NZ_CP042582_1_5237069_5236122, NZ_CP042582_1_5234652_5233786, NZ_CP042582_1_5235821_5234664, NZ_CP042582_1_1360981_1359605, NZ_CP042582_1_5242369_5241689, NZ_CP042582_1_5247734_5245953

Subsystem: TCA cycle I (prokaryotic)